Peptidoglycan biosynthesis in Deinococcus grandis

Class: Cell wall biogenesis. Proteins placed by automatic annotation (unreviewed entries).

Member: D-alanine--D-alanine ligase (EC 6.3.2.4). Genes: ddl (DEIGR_100709, A0A124BRB2)
  2 D-alanine + ATP = D-alanyl-D-alanine + ADP + phosphate + H(+) [RHEA:11224]
Member: UDP-N-acetylmuramate dehydrogenase (EC 1.3.1.98). Genes: murB (DEIGR_101379, A0A100HIQ4)
  UDP-N-acetyl-alpha-D-muramate + NADP(+) = UDP-N-acetyl-3-O-(1-carboxyvinyl)-alpha-D-glucosamine + NADPH + H(+) [RHEA:12248]
Member: glutamate racemase (EC 5.1.1.3). Genes: murI (DEIGR_102897, A0A100HLD2)
  L-glutamate = D-glutamate [RHEA:12813]
Member: UDP-N-acetylmuramoyl-L-alanine--D-glutamate ligase (EC 6.3.2.9). Genes: murD (DEIGR_102197, A0A124BRT0)
  UDP-N-acetyl-alpha-D-muramoyl-L-alanine + D-glutamate + ATP = UDP-N-acetyl-alpha-D-muramoyl-L-alanyl-D-glutamate + ADP + phosphate + H(+) [RHEA:16429]
Member: UDP-N-acetylglucosamine 1-carboxyvinyltransferase (EC 2.5.1.7). Genes: murA (DEIGR_100566, A0A100HJI4)
  phosphoenolpyruvate + UDP-N-acetyl-alpha-D-glucosamine = UDP-N-acetyl-3-O-(1-carboxyvinyl)-alpha-D-glucosamine + phosphate [RHEA:18681]
Member: UDP-N-acetylmuramate--L-alanine ligase (EC 6.3.2.8). Genes: murC (DEIGR_101380, A0A100HIG1)
  UDP-N-acetyl-alpha-D-muramate + L-alanine + ATP = UDP-N-acetyl-alpha-D-muramoyl-L-alanine + ADP + phosphate + H(+) [RHEA:23372]
Member: UDP-N-acetylmuramoyl-tripeptide--D-alanyl-D-alanine ligase (EC 6.3.2.10). Genes: DEIGR_100915 (A0A100HHQ4)
  D-alanyl-D-alanine + UDP-N-acetyl-alpha-D-muramoyl-L-alanyl-gamma-D-glutamyl-meso-2,6-diaminopimelate + ATP = UDP-N-acetyl-alpha-D-muramoyl-L-alanyl-gamma-D-glutamyl-meso-2,6-diaminopimeloyl-D-alanyl-D-alanine + ADP + phosphate + H(+) [RHEA:28374]
Member: undecaprenyldiphospho-muramoylpentapeptide beta-N-acetylglucosaminyltransferase (EC 2.4.1.227). Genes: murG (DEIGR_101381, A0A100HIF6)
  di-trans,octa-cis-undecaprenyl diphospho-N-acetyl-alpha-D-muramoyl-L-alanyl-D-glutamyl-meso-2,6-diaminopimeloyl-D-alanyl-D-alanine + UDP-N-acetyl-alpha-D-glucosamine = di-trans,octa-cis-undecaprenyl diphospho-[N-acetyl-alpha-D-glucosaminyl-(1->4)]-N-acetyl-alpha-D-muramoyl-L-alanyl-D-glutamyl-meso-2,6-diaminopimeloyl-D-alanyl-D-alanine + UDP + H(+) [RHEA:31227]
Other members. Genes: murE (DEIGR_100379, A0A117DMQ0)
